Organism: Gallus gallus

Receptors in cell-cell communication lists:
- CD2: listed by ConnectomeDB2025; inferred from the human pair; PMID 1377404, 1385156

Ligand: CD59